# Protein homeostasis > proteolysis > metallopeptidase activities > aminopeptidase activities > M18-class aspartyl aminopeptidase (DAP)

Organism: Erigeron canadensis
Source: MapMan bin assignment (PLAZA 5.0)

Genes assigned to this bin (2):
- ECA238G1858
- ECA247G3831

Identifier: 19.4.5.6.4
Parent bin: Protein homeostasis > proteolysis > metallopeptidase activities > aminopeptidase activities
